EMBL GEMs Syntrophobacter fumaroxidans MPOB: Tyrosine metabolism
Organism: Syntrophobacter fumaroxidans MPOB
3 reactions and 1 gene.
The model file names no subsystems; reactions are grouped by the subsystem or pathway that their identifiers have in BiGG, VMH, KEGG or MetaCyc, so a group may be only a fragment of its pathway.

1. 4 carboxy 2 hydroxymuconate 6 semialdehyde dehydrogenase (4C2HM6SADH), EC 1.2.1.60
   H2O + NAD+ + 2-Hydroxy-5-carboxymethylmuconate-Semialdehyde => 2 H+ + NADH + 5-Carboxymethyl-2-hydroxymuconate  (cytosol)

2. 2-hydroxyhepta-2,4-diene-1,7-dioate isomerase (HHDDI)
   2-Hydroxyhepta-2-4-dienedioate <=> 2-Oxohept-3-ene-1,7-dioate  (cytosol)
   Genes: WP_011697805.1

3. 2-oxo-hept-3-ene-1,7-dioate hydratase (OHEDH), EC 4.2.1.-
   H2O + 2-Oxohept-3-ene-1,7-dioate => 2,4-Dihydroxyhept-2-enedioate  (cytosol)